Metabolism of lipids

Organism: Plasmodium falciparum
Source: Reactome R-PFA-556833; GO: lipid metabolic process (GO:0006629)

Inferred computationally, by protein orthology, from the curated human pathway; names of forms and residue numbers follow that pathway's proteins.

Parent pathway: Metabolism
Contains the pathways:
- Biosynthesis of specialized proresolving mediators (SPMs)
- Phospholipid metabolism
- Ketone body metabolism
- Triglyceride metabolism
- Metabolism of steroids
- Fatty acid metabolism
- Sphingolipid metabolism

Genes (sub-pathways included) (86): ABCB6, ARF1, GST, PF3D7_0109300, PF3D7_0215000, PF3D7_0215300, PF3D7_0217900, PF3D7_0218600, PF3D7_0301000, PF3D7_0303200, PF3D7_0306400, PF3D7_0322300, PF3D7_0401900, PF3D7_0409500, PF3D7_0422000, PF3D7_0425400, PF3D7_0508200, PF3D7_0509800, PF3D7_0511200, PF3D7_0515300, PF3D7_0523000, PF3D7_0525100, PF3D7_0529200, PF3D7_0605900, PF3D7_0614300, PF3D7_0625000.1, PF3D7_0625000.2, PF3D7_0625100, PF3D7_0628300.1, PF3D7_0629300, PF3D7_0705500, PF3D7_0731600, PF3D7_0810000, PF3D7_0814400, PF3D7_0823000, PF3D7_0914200, PF3D7_0915800, PF3D7_0916000, PF3D7_0920000, PF3D7_1001100.1, PF3D7_1001200, PF3D7_1001300, PF3D7_1011300, PF3D7_1111600, PF3D7_1114800, PF3D7_1119000, PF3D7_1124600, PF3D7_1128400, PF3D7_1131800, PF3D7_1135900, PF3D7_1145500, PF3D7_1200700, PF3D7_1238800, PF3D7_1253100, PF3D7_1253400, PF3D7_1253800, PF3D7_1301500, PF3D7_1315600, PF3D7_1316200, PF3D7_1331600, PF3D7_1347700, PF3D7_1351000, PF3D7_1354200, PF3D7_1366800, PF3D7_1372400, PF3D7_1403700, PF3D7_1409900, PF3D7_1426500, PF3D7_1431900, PF3D7_1444300, PF3D7_1447700, PF3D7_1447900, PF3D7_1450900, PF3D7_1453700, PF3D7_1455900, PF3D7_1469600, PF3D7_1478000, PF3D7_1479000, PF3D7_1479200, PIP5K, Q8I5P5, Q8IDI4, Q8IEE9, Q8IK57, Q8IM71, TPx(Gl)